CDP-diacylglycerol biosynthesis in Amycolatopsis pretoriensis

Class: Phospholipid metabolism. Proteins placed by automatic annotation (unreviewed entries).

Sub-pathway: CDP-diacylglycerol from sn-glycerol 3-phosphate
Step 3 of 3: phosphatidate cytidylyltransferase (EC 2.7.7.41). Genes: SAMN05421837_108152 (A0A1H5RB06)
  a 1,2-diacyl-sn-glycero-3-phosphate + CTP + H(+) = a CDP-1,2-diacyl-sn-glycerol + diphosphate [RHEA:16229]
